Organism: Oryza sativa ssp. indica
Source: MapMan bin assignment (PLAZA 5.0)

Large subunit zeta (1):
OsR498G0409319500.01

Large subunit beta (1):
OsR498G0205047300.01

Medium subunit mu (1):
OsR498G1221726300.01

MapMan bin: Vesicle trafficking > post-Golgi trafficking > clathrin coated vesicle (CCV) machinery > AP-5 cargo adaptor complex
Identifier: 22.3.1.6
Parent bin: Vesicle trafficking > post-Golgi trafficking > clathrin coated vesicle (CCV) machinery
Child terms with annotated genes: Vesicle trafficking > post-Golgi trafficking > clathrin coated vesicle (CCV) machinery > AP-5 cargo adaptor complex > large subunit zeta (AP5Z) (1); Vesicle trafficking > post-Golgi trafficking > clathrin coated vesicle (CCV) machinery > AP-5 cargo adaptor complex > large subunit beta (AP5B) (1); Vesicle trafficking > post-Golgi trafficking > clathrin coated vesicle (CCV) machinery > AP-5 cargo adaptor complex > medium subunit mu (AP5M) (1)
